A KEGG organism pathway
Organism: Desulfomicrobium orale (Prokaryotes > Bacteria > Thermodesulfobacteriota > Desulfomicrobium)
Derived from the reference map by orthology, which does not show that the pathway is active here.

## Reactions
L-Tyrosine <=> 3-(4-Hydroxyphenyl)pyruvate. L-Tyrosine + 2-Oxoglutarate <=> 3-(4-Hydroxyphenyl)pyruvate + L-Glutamate (R00734, EC 2.6.1.1, 2.6.1.9). Catalysed by aspartate aminotransferase: AXF15_03010; histidinol-phosphate aminotransferase: AXF15_12970; aspartate aminotransferase: AXF15_02480.
Prephenate => 3-(4-Hydroxyphenyl)pyruvate. Prephenate + NAD+ <=> 3-(4-Hydroxyphenyl)pyruvate + CO2 + NADH + H+ (R01728, EC 1.3.1.12). Catalysed by prephenate dehydrogenase: AXF15_05875.

The pathway described above: Novobiocin biosynthesis - Desulfomicrobium orale
KEGG pathway doa00401
Class: Metabolism > Biosynthesis of other secondary metabolites
